# Protein modification > targeting peptide maturation > endomembrane system > SPC endoplasmic signal peptidase complex > catalytic component SEC11

Organism: Solanum tuberosum
Source: MapMan bin assignment (PLAZA 5.0)

Genes assigned to this bin (2):
- PGSC0003DMG401018963
- PGSC0003DMG402018963

Identifier: 18.11.1.1.1
Parent bin: Protein modification > targeting peptide maturation > endomembrane system > SPC endoplasmic signal peptidase complex
